# Protein export - Brevibacillus agri
KEGG pathway bagr03060
Organism: Brevibacillus agri (Prokaryotes > Bacteria > Bacilli > Brevibacillus)
Projected from a reference pathway through KEGG orthologs, so not all of it need apply to this organism.
Only part of this genome's gene assignments is listed here.
Class: Genetic Information Processing > Folding, sorting and degradation

## Genes
* ffs (BA6348_02520): signal recognition particle 4.5S RNA [K01983]
* secD (BA6348_19595): preprotein translocase subunit SecD [K03072]
* lepB (BA6348_09800): signal peptidase I [K03100; EC 3.4.21.89]
* lepB (BA6348_12775): signal peptidase I [K03100; EC 3.4.21.89]
* lepB (BA6348_13055): signal peptidase I [K03100; EC 3.4.21.89]
* BA6348_12195: lipoprotein signal peptidase [K03101; EC 3.4.23.36]
* tatC (BA6348_01785): sec-independent protein translocase protein TatC [K03118]
* tatC (BA6348_26080): sec-independent protein translocase protein TatC [K03118]
* yajC (BA6348_19625): preprotein translocase subunit YajC [K03210]
* BA6348_03000: preprotein translocase YidC [K03217]
